# Cytoskeleton organisation > microfilament network > actin polymerisation > actin capping protein heterodimer

Organism: Petunia axillaris
Source: MapMan bin assignment (PLAZA 5.0)

Cytoskeleton organisation > microfilament network > actin polymerisation > actin capping protein heterodimer > component alpha (1):
Peaxi162Scf00037g01216

Cytoskeleton organisation > microfilament network > actin polymerisation > actin capping protein heterodimer > component beta (1):
Peaxi162Scf00160g01637

Identifier: 20.2.2.7
Parent bin: Cytoskeleton organisation > microfilament network > actin polymerisation
Child terms with annotated genes: Cytoskeleton organisation > microfilament network > actin polymerisation > actin capping protein heterodimer > component alpha (1); Cytoskeleton organisation > microfilament network > actin polymerisation > actin capping protein heterodimer > component beta (1)
